Organism: Arthrobacter mobilis. Proteins placed by automatic annotation (unreviewed entries).

Sub-pathway: S-adenosyl-L-methionine from L-methionine
Step 1 of 1: methionine adenosyltransferase (EC 2.5.1.6). Genes: metK (HGG74_05730, A0A7X6K5N8)
  L-methionine + ATP + H2O = S-adenosyl-L-methionine + phosphate + diphosphate [RHEA:21080]

Pathway: S-adenosyl-L-methionine biosynthesis (amino-acid biosynthesis) in Arthrobacter mobilis.
